Organism: Brassica oleracea
Source: PlantRegMap (part 7 of 7)

Genes with the motif in their promoter, continued:
LOC106338484, LOC106338485, LOC106338486, LOC106338488, LOC106338490, LOC106338496, LOC106338508, LOC106338510, LOC106338515, LOC106338529, LOC106338535, LOC106338541, LOC106338543, LOC106338552, LOC106338558, LOC106338563, LOC106338565, LOC106338568, LOC106338580, LOC106338583, LOC106338584, LOC106338597, LOC106338600, LOC106338602, LOC106338605,
LOC106338608, LOC106338622, LOC106338623, LOC106338628, LOC106338632, LOC106338634, LOC106338636, LOC106338642, LOC106338644, LOC106338660, LOC106338668, LOC106338672, LOC106338691, LOC106338704, LOC106338705, LOC106338708, LOC106338709, LOC106338711, LOC106338722, LOC106338729, LOC106338735, LOC106338736, LOC106338742, LOC106338743, LOC106338746,
LOC106338752, LOC106338753, LOC106338754, LOC106338758, LOC106338762, LOC106338766, LOC106338775, LOC106338780, LOC106338788, LOC106338794, LOC106338797, LOC106338798, LOC106338804, LOC106338806, LOC106338807, LOC106338809, LOC106338811, LOC106338812, LOC106338817, LOC106338824, LOC106338834, LOC106338835, LOC106338838, LOC106338840, LOC106338846,
LOC106338849, LOC106338851, LOC106338871, LOC106338875, LOC106338881, LOC106338884, LOC106338886, LOC106338890, LOC106338899, LOC106338905, LOC106338907, LOC106338912, LOC106338914, LOC106338917, LOC106338918, LOC106338921, LOC106338924, LOC106338925, LOC106338930, LOC106338954, LOC106338975, LOC106338976, LOC106338978, LOC106338979, LOC106338989,
LOC106338991, LOC106338994, LOC106338995, LOC106338998, LOC106339001, LOC106339003, LOC106339004, LOC106339026, LOC106339031, LOC106339034, LOC106339035, LOC106339040, LOC106339041, LOC106339046, LOC106339050, LOC106339053, LOC106339056, LOC106339059, LOC106339067, LOC106339068, LOC106339077, LOC106339084, LOC106339090, LOC106339092, LOC106339094,
LOC106339102, LOC106339115, LOC106339117, LOC106339118, LOC106339119, LOC106339120, LOC106339127, LOC106339134, LOC106339139, LOC106339143, LOC106339146, LOC106339148, LOC106339150, LOC106339151, LOC106339154, LOC106339162, LOC106339164, LOC106339169, LOC106339170, LOC106339192, LOC106339197, LOC106339203, LOC106339205, LOC106339206, LOC106339207,
LOC106339209, LOC106339212, LOC106339220, LOC106339221, LOC106339223, LOC106339230, LOC106339256, LOC106339269, LOC106339274, LOC106339286, LOC106339291, LOC106339298, LOC106339300, LOC106339301, LOC106339302, LOC106339312, LOC106339319, LOC106339321, LOC106339329, LOC106339332, LOC106339337, LOC106339338, LOC106339346, LOC106339347, LOC106339348,
LOC106339349, LOC106339352, LOC106339353, LOC106339354, LOC106339355, LOC106339361, LOC106339364, LOC106339370, LOC106339375, LOC106339376, LOC106339379, LOC106339381, LOC106339382, LOC106339390, LOC106339394, LOC106339402, LOC106339405, LOC106339413, LOC106339418, LOC106339426, LOC106339431, LOC106339439, LOC106339444, LOC106339459, LOC106339460,
LOC106339461, LOC106339469, LOC106339472, LOC106339474, LOC106339477, LOC106339480, LOC106339484, LOC106339485, LOC106339498, LOC106339501, LOC106339504, LOC106339505, LOC106339509, LOC106339513, LOC106339514, LOC106339517, LOC106339518, LOC106339520, LOC106339521, LOC106339530, LOC106339531, LOC106339536, LOC106339541, LOC106339542, LOC106339544,
LOC106339545, LOC106339546, LOC106339552, LOC106339554, LOC106339563, LOC106339570, LOC106339583, LOC106339586, LOC106339591, LOC106339596, LOC106339602, LOC106339608, LOC106339610, LOC106339613, LOC106339617, LOC106339618, LOC106339632, LOC106339634, LOC106339656, LOC106339657, LOC106339677, LOC106339702, LOC106339711, LOC106339712, LOC106339718,
LOC106339725, LOC106339729, LOC106339732, LOC106339737, LOC106339740, LOC106339749, LOC106339750, LOC106339759, LOC106339761, LOC106339763, LOC106339768, LOC106339777, LOC106339778, LOC106339790, LOC106339792, LOC106339795, LOC106339798, LOC106339800, LOC106339805, LOC106339809, LOC106339811, LOC106339816, LOC106339835, LOC106339845, LOC106339846,
LOC106339849, LOC106339850, LOC106339852, LOC106339856, LOC106339857, LOC106339875, LOC106339881, LOC106339887, LOC106339888, LOC106339890, LOC106339895, LOC106339896, LOC106339910, LOC106339911, LOC106339919, LOC106339920, LOC106339921, LOC106339923, LOC106339926, LOC106339927, LOC106339928, LOC106339931, LOC106339952, LOC106339963, LOC106339965,
LOC106339967, LOC106339973, LOC106339974, LOC106339984, LOC106339988, LOC106339993, LOC106340004, LOC106340009, LOC106340014, LOC106340018, LOC106340020, LOC106340030, LOC106340048, LOC106340050, LOC106340052, LOC106340056, LOC106340058, LOC106340070, LOC106340072, LOC106340074, LOC106340079, LOC106340085, LOC106340086, LOC106340087, LOC106340092,
LOC106340106, LOC106340115, LOC106340121, LOC106340127, LOC106340132, LOC106340134, LOC106340141, LOC106340150, LOC106340153, LOC106340165, LOC106340172, LOC106340175, LOC106340180, LOC106340184, LOC106340185, LOC106340189, LOC106340195, LOC106340198, LOC106340201, LOC106340207, LOC106340209, LOC106340211, LOC106340219, LOC106340225, LOC106340230,
LOC106340235, LOC106340247, LOC106340252, LOC106340254, LOC106340262, LOC106340266, LOC106340281, LOC106340282, LOC106340284, LOC106340291, LOC106340292, LOC106340294, LOC106340298, LOC106340311, LOC106340315, LOC106340321, LOC106340324, LOC106340333, LOC106340343, LOC106340345, LOC106340366, LOC106340367, LOC106340368, LOC106340369, LOC106340377,
LOC106340378, LOC106340382, LOC106340384, LOC106340388, LOC106340395, LOC106340399, LOC106340403, LOC106340405, LOC106340422, LOC106340431, LOC106340433, LOC106340434, LOC106340438, LOC106340453, LOC106340457, LOC106340459, LOC106340463, LOC106340466, LOC106340475, LOC106340479, LOC106340483, LOC106340484, LOC106340485, LOC106340490, LOC106340494,
LOC106340508, LOC106340512, LOC106340514, LOC106340516, LOC106340532, LOC106340544, LOC106340546, LOC106340551, LOC106340552, LOC106340556, LOC106340558, LOC106340563, LOC106340565, LOC106340572, LOC106340575, LOC106340587, LOC106340588, LOC106340592, LOC106340595, LOC106340600, LOC106340612, LOC106340614, LOC106340619, LOC106340626, LOC106340635,
LOC106340638, LOC106340639, LOC106340646, LOC106340650, LOC106340653, LOC106340655, LOC106340657, LOC106340658, LOC106340661, LOC106340666, LOC106340669, LOC106340670, LOC106340697, LOC106340698, LOC106340699, LOC106340700, LOC106340701, LOC106340702, LOC106340703, LOC106340707, LOC106340708, LOC106340711, LOC106340712, LOC106340716, LOC106340731,
LOC106340735, LOC106340739, LOC106340742, LOC106340743, LOC106340745, LOC106340750, LOC106340752, LOC106340755, LOC106340758, LOC106340759, LOC106340760, LOC106340764, LOC106340765, LOC106340773, LOC106340774, LOC106340781, LOC106340795, LOC106340802, LOC106340807, LOC106340814, LOC106340815, LOC106340822, LOC106340824, LOC106340844, LOC106340845,
LOC106340847, LOC106340855, LOC106340867, LOC106340870, LOC106340871, LOC106340872, LOC106340887, LOC106340891, LOC106340894, LOC106340897, LOC106340913, LOC106340914, LOC106340922, LOC106340923, LOC106340924, LOC106340932, LOC106340934, LOC106340937, LOC106340943, LOC106340948, LOC106340959, LOC106340960, LOC106340966, LOC106340975, LOC106340978,
LOC106340979, LOC106340984, LOC106340985, LOC106340987, LOC106340996, LOC106341001, LOC106341009, LOC106341011, LOC106341012, LOC106341015, LOC106341018, LOC106341020, LOC106341024, LOC106341030, LOC106341031, LOC106341033, LOC106341035, LOC106341038, LOC106341056, LOC106341057, LOC106341064, LOC106341086, LOC106341091, LOC106341094, LOC106341099,
LOC106341104, LOC106341106, LOC106341111, LOC106341115, LOC106341116, LOC106341131, LOC106341132, LOC106341141, LOC106341142, LOC106341143, LOC106341144, LOC106341152, LOC106341155, LOC106341160, LOC106341166, LOC106341168, LOC106341178, LOC106341188, LOC106341197, LOC106341200, LOC106341201, LOC106341202, LOC106341203, LOC106341209, LOC106341212,
LOC106341213, LOC106341219, LOC106341220, LOC106341224, LOC106341225, LOC106341229, LOC106341230, LOC106341233, LOC106341235, LOC106341238, LOC106341245, LOC106341252, LOC106341256, LOC106341258, LOC106341260, LOC106341271, LOC106341274, LOC106341278, LOC106341280, LOC106341281, LOC106341282, LOC106341283, LOC106341307, LOC106341309, LOC106341315,
LOC106341317, LOC106341330, LOC106341334, LOC106341335, LOC106341343, LOC106341344, LOC106341350, LOC106341351, LOC106341354, LOC106341361, LOC106341362, LOC106341364, LOC106341369, LOC106341377, LOC106341380, LOC106341386, LOC106341387, LOC106341394, LOC106341396, LOC106341400, LOC106341407, LOC106341415, LOC106341420, LOC106341430, LOC106341442,
LOC106341443, LOC106341456, LOC106341458, LOC106341462, LOC106341464, LOC106341478, LOC106341479, LOC106341480, LOC106341490, LOC106341493, LOC106341494, LOC106341497, LOC106341502, LOC106341503, LOC106341505, LOC106341506, LOC106341526, LOC106341529, LOC106341534, LOC106341539, LOC106341541, LOC106341542, LOC106341543, LOC106341544, LOC106341559,
LOC106341570, LOC106341572, LOC106341577, LOC106341580, LOC106341588, LOC106341589, LOC106341590, LOC106341592, LOC106341602, LOC106341604, LOC106341606, LOC106341611, LOC106341613, LOC106341615, LOC106341622, LOC106341629, LOC106341650, LOC106341655, LOC106341657, LOC106341661, LOC106341670, LOC106341671, LOC106341674, LOC106341678, LOC106341683,
LOC106341684, LOC106341686, LOC106341688, LOC106341690, LOC106341691, LOC106341696, LOC106341698, LOC106341699, LOC106341700, LOC106341705, LOC106341708, LOC106341711, LOC106341712, LOC106341713, LOC106341718, LOC106341726, LOC106341729, LOC106341730, LOC106341732, LOC106341737, LOC106341738, LOC106341739, LOC106341742, LOC106341744, LOC106341748,
LOC106341755, LOC106341763, LOC106341764, LOC106341769, LOC106341770, LOC106341771, LOC106341786, LOC106341789, LOC106341800, LOC106341803, LOC106341804, LOC106341808, LOC106341814, LOC106341815, LOC106341828, LOC106341846, LOC106341849, LOC106341859, LOC106341862, LOC106341863, LOC106341870, LOC106341872, LOC106341876, LOC106341877, LOC106341878,
LOC106341880, LOC106341888, LOC106341890, LOC106341895, LOC106341899, LOC106341903, LOC106341907, LOC106341908, LOC106341909, LOC106341911, LOC106341914, LOC106341923, LOC106341937, LOC106341942, LOC106341944, LOC106341949, LOC106341952, LOC106341954, LOC106341956, LOC106341961, LOC106341965, LOC106341969, LOC106341978, LOC106341980, LOC106341988,
LOC106341994, LOC106341996, LOC106342000, LOC106342002, LOC106342003, LOC106342004, LOC106342007, LOC106342008, LOC106342011, LOC106342013, LOC106342018, LOC106342025, LOC106342031, LOC106342035, LOC106342041, LOC106342048, LOC106342051, LOC106342054, LOC106342062, LOC106342064, LOC106342067, LOC106342068, LOC106342071, LOC106342074, LOC106342075,
LOC106342077, LOC106342086, LOC106342092, LOC106342098, LOC106342104, LOC106342109, LOC106342113, LOC106342120, LOC106342121, LOC106342128, LOC106342141, LOC106342143, LOC106342146, LOC106342149, LOC106342154, LOC106342155, LOC106342156, LOC106342160, LOC106342161, LOC106342162, LOC106342167, LOC106342170, LOC106342173, LOC106342179, LOC106342180,
LOC106342185, LOC106342193, LOC106342196, LOC106342199, LOC106342202, LOC106342207, LOC106342209, LOC106342211, LOC106342215, LOC106342219, LOC106342224, LOC106342227, LOC106342228, LOC106342236, LOC106342237, LOC106342238, LOC106342242, LOC106342252, LOC106342265, LOC106342269, LOC106342272, LOC106342275, LOC106342279, LOC106342296, LOC106342297,
LOC106342301, LOC106342305, LOC106342309, LOC106342311, LOC106342315, LOC106342319, LOC106342324, LOC106342329, LOC106342332, LOC106342333, LOC106342336, LOC106342338, LOC106342339, LOC106342341, LOC106342349, LOC106342358, LOC106342361, LOC106342366, LOC106342373, LOC106342378, LOC106342382, LOC106342383, LOC106342385, LOC106342386, LOC106342387,
LOC106342396, LOC106342397, LOC106342400, LOC106342401, LOC106342403, LOC106342404, LOC106342405, LOC106342407, LOC106342409, LOC106342410, LOC106342411, LOC106342412, LOC106342414, LOC106342415, LOC106342429, LOC106342431, LOC106342432, LOC106342433, LOC106342434, LOC106342436, LOC106342442, LOC106342444, LOC106342445, LOC106342448, LOC106342449,
LOC106342454, LOC106342455, LOC106342463, LOC106342465, LOC106342470, LOC106342472, LOC106342475, LOC106342477, LOC106342478, LOC106342488, LOC106342494, LOC106342496, LOC106342498, LOC106342499, LOC106342500, LOC106342501, LOC106342502, LOC106342508, LOC106342513, LOC106342514, LOC106342515, LOC106342517, LOC106342518, LOC106342520, LOC106342522,
LOC106342524, LOC106342531, LOC106342533, LOC106342535, LOC106342536, LOC106342542, LOC106342546, LOC106342553, LOC106342556, LOC106342559, LOC106342563, LOC106342569, LOC106342570, LOC106342576, LOC106342578, LOC106342581, LOC106342582, LOC106342587, LOC106342591, LOC106342594, LOC106342595, LOC106342599, LOC106342603, LOC106342604, LOC106342605,
LOC106342611, LOC106342612, LOC106342619, LOC106342624, LOC106342631, LOC106342636, LOC106342638, LOC106342639, LOC106342640, LOC106342643, LOC106342647, LOC106342654, LOC106342672, LOC106342674, LOC106342678, LOC106342691, LOC106342692, LOC106342698, LOC106342700, LOC106342701, LOC106342719, LOC106342720, LOC106342722, LOC106342723, LOC106342736,
LOC106342740, LOC106342744, LOC106342745, LOC106342749, LOC106342750, LOC106342753, LOC106342754, LOC106342756, LOC106342765, LOC106342766, LOC106342768, LOC106342770, LOC106342771, LOC106342772, LOC106342774, LOC106342775, LOC106342776, LOC106342784, LOC106342785, LOC106342789, LOC106342797, LOC106342808, LOC106342809, LOC106342817, LOC106342821,
LOC106342822, LOC106342825, LOC106342826, LOC106342836, LOC106342839, LOC106342843, LOC106342850, LOC106342860, LOC106342861, LOC106342863, LOC106342869, LOC106342872, LOC106342874, LOC106342880, LOC106342882, LOC106342884, LOC106342886, LOC106342890, LOC106342892, LOC106342894, LOC106342898, LOC106342901, LOC106342902, LOC106342904, LOC106342905,
LOC106342907, LOC106342908, LOC106342916, LOC106342924, LOC106342927, LOC106342928, LOC106342932, LOC106342934, LOC106342936, LOC106342940, LOC106342942, LOC106342945, LOC106342951, LOC106342956, LOC106342957, LOC106342961, LOC106342972, LOC106342978, LOC106342985, LOC106342986, LOC106342987, LOC106343002, LOC106343008, LOC106343014, LOC106343018,
LOC106343019, LOC106343023, LOC106343026, LOC106343028, LOC106343030, LOC106343033, LOC106343040, LOC106343042, LOC106343045, LOC106343052, LOC106343055, LOC106343058, LOC106343062, LOC106343072, LOC106343079, LOC106343082, LOC106343084, LOC106343092, LOC106343097, LOC106343099, LOC106343101, LOC106343104, LOC106343110, LOC106343112, LOC106343114,
LOC106343116, LOC106343118, LOC106343122, LOC106343125, LOC106343127, LOC106343145, LOC106343147, LOC106343150, LOC106343151, LOC106343154, LOC106343156, LOC106343161, LOC106343167, LOC106343168, LOC106343171, LOC106343174, LOC106343182, LOC106343184, LOC106343188, LOC106343195, LOC106343202, LOC106343203, LOC106343207, LOC106343210, LOC106343218,
LOC106343221, LOC106343225, LOC106343227, LOC106343239, LOC106343243, LOC106343258, LOC106343268, LOC106343271, LOC106343275, LOC106343278, LOC106343285, LOC106343290, LOC106343298, LOC106343302, LOC106343303, LOC106343307, LOC106343318, LOC106343320, LOC106343328, LOC106343329, LOC106343333, LOC106343334, LOC106343336, LOC106343346, LOC106343347,
LOC106343350, LOC106343353, LOC106343357, LOC106343364, LOC106343367, LOC106343374, LOC106343378, LOC106343385, LOC106343390, LOC106343406, LOC106343407, LOC106343419, LOC106343420, LOC106343427, LOC106343431, LOC106343441, LOC106343444, LOC106343448, LOC106343451, LOC106343456, LOC106343459, LOC106343462, LOC106343463, LOC106343464, LOC106343466,
LOC106343482, LOC106343484, LOC106343493, LOC106343497, LOC106343505, LOC106343509, LOC106343513, LOC106343515, LOC106343517, LOC106343520, LOC106343521, LOC106343534, LOC106343538, LOC106343539, LOC106343544, LOC106343551, LOC106343553, LOC106343560, LOC106343572, LOC106343576, LOC106343580, LOC106343589, LOC106343591, LOC106343592, LOC106343595,
LOC106343602, LOC106343606, LOC106343620, LOC106343625, LOC106343627, LOC106343637, LOC106343639, LOC106343641, LOC106343642, LOC106343650, LOC106343652, LOC106343655, LOC106343656, LOC106343660, LOC106343663, LOC106343665, LOC106343666, LOC106343668, LOC106343670, LOC106343671, LOC106343672, LOC106343676, LOC106343678, LOC106343688, LOC106343694,
LOC106343698, LOC106343706, LOC106343709, LOC106343713, LOC106343715, LOC106343723, LOC106343724, LOC106343725, LOC106343728, LOC106343730, LOC106343733, LOC106343736, LOC106343739, LOC106343741, LOC106343753, LOC106343754, LOC106343757, LOC106343759, LOC106343761, LOC106343764, LOC106343767, LOC106343769, LOC106343770, LOC106343771, LOC106343773,
LOC106343774, LOC106343780, LOC106343791, LOC106343810, LOC106343811, LOC106343817, LOC106343821, LOC106343826, LOC106343827, LOC106343828, LOC106343836, LOC106343837, LOC106343843, LOC106343844, LOC106343849, LOC106343852, LOC106343857, LOC106343858, LOC106343860, LOC106343862, LOC106343866, LOC106343869, LOC106343876, LOC106343883, LOC106343886,
LOC106343888, LOC106343892, LOC106343893, LOC106343896, LOC106343904, LOC106343906, LOC106343909, LOC106343911, LOC106343913, LOC106343917, LOC106343920, LOC106343921, LOC106343930, LOC106343933, LOC106343936, LOC106343937, LOC106343955, LOC106343961, LOC106343963, LOC106343967, LOC106343968, LOC106343973, LOC106343974, LOC106343977, LOC106343987,
LOC106343990, LOC106343991, LOC106343999, LOC106344014, LOC106344016, LOC106344017, LOC106344019, LOC106344022, LOC106344023, LOC106344025, LOC106344036, LOC106344043, LOC106344046, LOC106344047, LOC106344048, LOC106344053, LOC106344072, LOC106344077, LOC106344082, LOC106344088, LOC106344095, LOC106344096, LOC106344097, LOC106344106, LOC106344118,
LOC106344119, LOC106344126, LOC106344134, LOC106344135, LOC106344137, LOC106344146, LOC106344150, LOC106344159, LOC106344182, LOC106344192, LOC106344193, LOC106344206, LOC106344207, LOC106344213, LOC106344217, LOC106344218, LOC106344224, LOC106344226, LOC106344238, LOC106344243, LOC106344247, LOC106344255, LOC106344266, LOC106344267, LOC106344269,
LOC106344270, LOC106344272, LOC106344278, LOC106344280, LOC106344289, LOC106344304, LOC106344305, LOC106344307, LOC106344314, LOC106344317, LOC106344325, LOC106344328, LOC106344329, LOC106344333, LOC106344335, LOC106344342, LOC106344348, LOC106344349, LOC106344350, LOC106344360, LOC106344364, LOC106344375, LOC106344379, LOC106344381, LOC106344392,
LOC106344400, LOC106344407, LOC106344410, LOC106344423, LOC106344429, LOC106344431, LOC106344437, LOC106344441, LOC106344452, LOC106344457, LOC106344458, LOC106344459, LOC106344465, LOC106344467, LOC106344471, LOC106344473, LOC106344476, LOC106344482, LOC106344484, LOC106344487, LOC106344489, LOC106344491, LOC106344492, LOC106344494, LOC106344497,
LOC106344502, LOC106344504, LOC106344505, LOC106344518, LOC106344519, LOC106344530, LOC106344532, LOC106344538, LOC106344549, LOC106344553, LOC106344556, LOC106344557, LOC106344559, LOC106344565, LOC106344570, LOC106344571, LOC106344573, LOC106344576, LOC106344577, LOC106344579, LOC106344581, LOC106344583, LOC106344585, LOC106344586, LOC106344589,
LOC106344590, LOC106344591, LOC106344592, LOC106344600, LOC106344606, LOC106344607, LOC106344608, LOC106344614, LOC106344638, LOC106344639, LOC106344640, LOC106344644, LOC106344647, LOC106344651, LOC106344656, LOC106344657, LOC106344660, LOC106344663, LOC106344671, LOC106344673, LOC106344675, LOC106344679, LOC106344694, LOC106344697, LOC106344699,
LOC106344701, LOC106344703, LOC106344705, LOC106344715, LOC106344716, LOC106344719, LOC106344722, LOC106344727, LOC106344728, LOC106344734, LOC106344738, LOC106344740, LOC106344741, LOC106344742, LOC106344766, LOC106344767, LOC106344776, LOC106344777, LOC106344784, LOC106344786, LOC106344787, LOC106344790, LOC106344791, LOC106344797, LOC106344802,
LOC106344807, LOC106344810, LOC106344811, LOC106344817, LOC106344819, LOC106344820, LOC106344822, LOC106344827, LOC106344838, LOC106344839, LOC106344840, LOC106344845, LOC106344850, LOC106344852, LOC106344854, LOC106344862, LOC106344863, LOC106344864, LOC106344865, LOC106344867, LOC106344870, LOC106344871, LOC106344874, LOC106344875, LOC106344876,
LOC106344878, LOC106344880, LOC106344883, LOC106344884, LOC106344886, LOC106344890, LOC106344891, LOC106344900, LOC106344904, LOC106344911, LOC106344921, LOC106344924, LOC106344932, LOC106344935, LOC106344940, LOC106344942, LOC106344961, LOC106344964, LOC106344966, LOC106344968, LOC106344972, LOC106344976, LOC106344981, LOC106344989, LOC106344991,
LOC106344993, LOC106344997, LOC106344998, LOC106345001, LOC106345003, LOC106345008, LOC106345012, LOC106345016, LOC106345025, LOC106345033, LOC106345034, LOC106345037, LOC106345038, LOC106345040, LOC106345041, LOC106345043, LOC106345050, LOC106345052, LOC106345055, LOC106345057, LOC106345063, LOC106345070, LOC106345071, LOC106345074, LOC106345084,
LOC106345098, LOC106345107, LOC106345111, LOC106345132, LOC106345135, nad1, orf100a, orf100b, orf101b, orf101e, orf109, orf113a, orf115a, orf115b, rpl2, rpl5, rps12, rps4, tatC, TRNAA-AGC, TRNAA-CGC, TRNAA-UGC, TRNAC-GCA, TRNAD-GUC, TRNAE-CUC,
TRNAE-UUC, TRNAF-GAA, TRNAG-CCC, TRNAG-GCC, TRNAG-UCC, TRNAH-GUG, TRNAI-AAU, TRNAK-CUU, TRNAK-UUU, TRNAL-AAG, TRNAL-CAA, TRNAL-CAG, TRNAL-UAA, TRNAL-UAG, TRNAM-CAU, TRNAN-GUU, TRNAP-AGG, TRNAP-CGG, TRNAP-UGG, TRNAQ-CUG, TRNAQ-UUG, TRNAR-ACG, TRNAR-CCU, TRNAR-UCG, TRNAR-UCU,
TRNAS-AGA, TRNAS-CGA, TRNAS-GCU, TRNAS-UGA, TRNAT-AGU, TRNAT-UGU, TRNAV-AAC, TRNAV-CAC, TRNAV-UAC, TRNAW-CCA, TRNAY-GUA, trnfM, trnI, trnK, trnN, trnW, trnY

Regulon: LOC106298384 targets
